# Wnt signaling pathway - Penaeus monodon (black tiger shrimp)
KEGG pathway pmoo04310
Organism: Penaeus monodon (black tiger shrimp) (Eukaryotes > Animals > other Arthropods > Crustaceans)
Genes are placed on KEGG's reference pathway by orthology. The organism may not use every step.
Class: Environmental Information Processing > Signal transduction

Wnt proteins are secreted morphogens that are required for basic developmental processes, such as cell-fate specification, progenitor-cell proliferation and the control of asymmetric cell division, in many different species and organs. There are at least three different Wnt pathways: the canonical pathway, the planar cell polarity (PCP) pathway and the Wnt/Ca2+ pathway. In the canonical Wnt pathway, the major effect of Wnt ligand binding to its receptor is the stabilization of cytoplasmic beta-catenin through inhibition of the bea-catenin degradation complex. Beta-catenin is then free to enter the nucleus and activate Wnt-regulated genes through its interaction with TCF (T-cell factor) family transcription factors and concomitant recruitment of coactivators. Planar cell polarity (PCP) signaling leads to the activation of the small GTPases RHOA (RAS homologue gene-family member A) and RAC1, which activate the stress kinase JNK (Jun N-terminal kinase) and ROCK (RHO-associated coiled-coil-containing protein kinase 1) and leads to remodelling of the cytoskeleton and changes in cell adhesion and motility. WNT-Ca2+ signalling is mediated through G proteins and phospholipases and leads to transient increases in cytoplasmic free calcium that subsequently activate the kinase PKC (protein kinase C) and CAMKII (calcium calmodulin mediated kinase II) and the phosphatase calcineurin.

[Interactions and regulation (reference wiring, genes placed by orthology)]
* por activates Wnt2 group (Wnt2, wg, 119592955 [WNT2], 119580135 [WNT4], 119585237 [WNT5], 119589088 [WNT5], 119584512 [WNT6], 119572836 [WNT8], 119580007 [WNT10], 119569603 [WNT16], 119589342 [WNT16]).
* Wnt2 group activates 119579394 [FZD4] group (119579394 [FZD4], 119594125 [FZD5_8], 119594244 [FZD1_7], 119598619 [FZD9_10]) and 119579975 [LRP5_6].
* 119579975 [LRP5_6] binds 119579394 [FZD4] group.
* 119579394 [FZD4] group acts indirectly on 119595842 [DVL].
* 119595842 [DVL] inhibits sgg.
* 119595842 [DVL] binds CkIIalpha/CkIIbeta.
* sgg binds 119587179 [FRAT2]/119587180 [FRAT2]/119587181 [FRAT2].
* sgg inhibits arm by phosphorylation.
* 119587179 [FRAT2]/119587180 [FRAT2]/119587181 [FRAT2] binds 119595842 [DVL].
* arm activates 119580119 [TCF7L2].
* 119580119 [TCF7L2] induces expression of 119586281 [JUN] and 119590182 [CCND2]/119596098 [CCND3].
* 119585188 [NOTUM] inhibits Wnt2 group.
* 119586013 [FRZB]/119592743 [SFRP5] inhibits Wnt2 group and 119579394 [FZD4] group.
* Pka-C1 binds 119580415 [PSEN1].
* Pka-C1 inhibits sgg.
* Pka-C1 phosphorylates arm.
* 119580415 [PSEN1] activates arm.
* CkIalpha binds arm.
* 119578628 [LZTS2] inhibits arm.
* 119586132 [MAP3K7] phosphorylates nmo.
* nmo inhibits 119580119 [TCF7L2] by phosphorylation.
* Sirt1 inhibits arm.
* pont/119577874 [RUVBL1] binds 119580119 [TCF7L2] and arm.
* Med activates 119580119 [TCF7L2].
* nej binds 119580119 [TCF7L2].
* 119574228 [BAMBI] activates 119579975 [LRP5_6] and 119579394 [FZD4] group by binding.
* 119574228 [BAMBI] activates 119595842 [DVL].
* 119590638 [APC] binds SkpA.
* SkpA binds ebi.
* ebi binds 119590638 [APC].
* ebi ubiquitinates arm.
* 119590638 [APC] binds arm and 119595842 [DVL].
* 119592593 [SIAH1] binds arm.
* slmb ubiquitinates arm.
* slmb binds SkpA.
* SkpA binds Cul1.
* Cul1 binds Roc1a.
* CtBP inhibits 119580119 [TCF7L2].
* 119586485 [GRO]/119586670 [GRO] inhibits 119580119 [TCF7L2].
* 119579430 [CTNND2] inhibits 119580119 [TCF7L2].
* Rho1 acts indirectly on bsk.
* Rho1 dissociates from DAAM.
* DAAM binds 119595842 [DVL].
* 119595842 [DVL] acts indirectly on 119575134 [RAC1]/119584362 [RAC1].
* 119595842 [DVL] binds Vang and 119596123 [PRICKLE].
* 119596123 [PRICKLE] binds Vang.
* 119575134 [RAC1]/119584362 [RAC1] activates bsk.
* 119579394 [FZD4] group binds 119591991 [GPC4], 119575582 [ROR1] and 119572904 [RYK]/119580067 [RYK]/119585244 [RYK].
* 119587011 [INVS] binds 119595842 [DVL].
* 119585237 [WNT5]/119589088 [WNT5] activates 119579394 [FZD4] group.
* 119579394 [FZD4] group acts indirectly on Plc21C/norpA.
* Plc21C/norpA is linked to CaMKII, 119593385 [PPP3C]/119589936 [PPP3R] and Pkc53E via Calcium cation.

[Genes]
* por (119578899): protein-serine O-palmitoleoyltransferase porcupine-like [K00181; EC 2.3.1.250]
* wg (119579998): protein Wnt-1-like [K03209]
* 119592955: protein Wnt-2b-A-like [K00182]
* 119580135: protein Wnt-4-like [K00408]
* 119585237: LOW QUALITY PROTEIN: protein Wnt-5b-like [K00444]
* 119589088: protein Wnt-5b-like [K00444]
* 119584512: protein Wnt-6-like [K00445]
* Wnt2 (119585578): protein Wnt-7b-like [K00572]
* 119572836: protein Wnt-8b-like [K00714]
* 119580007: protein Wnt-4-like [K01357]
* 119569603: LOW QUALITY PROTEIN: protein Wnt-16-like [K01558]
* 119589342: protein Wnt-16-like [K01558]
* 119585188: palmitoleoyl-protein carboxylesterase NOTUM-like [K19882; EC 3.1.1.98]
* 119586013: secreted frizzled-related protein 3-like [K25481]
* 119592743: secreted frizzled-related protein 5-like [K02222]
* 119592626: follicle-stimulating hormone receptor-like [K08399]
* 119594244: frizzled-1-like [K02432]
* 119579394: frizzled-4-like [K02354]
* 119594125: frizzled-5-like [K02375]
* 119598619: frizzled-9-like [K02842]
* 119579975: low-density lipoprotein receptor-related protein 5-like [K03068]
* 119574228: uncharacterized protein LOC119574228 [K10162]
* dco (119593735): casein kinase I-like isoform X1 [K08960; EC 2.7.11.1]
* 119595842: segment polarity protein dishevelled homolog DVL-3-like isoform X1 [K02353]
* 119587179: GSK-3-binding protein-like [K03096]
* 119587180: LOW QUALITY PROTEIN: GSK-3-binding protein-like [K03096]
* 119587181: GSK-3-binding protein-like [K03096]
* CkIIalpha (119568218): casein kinase II subunit alpha isoform X1 [K03097; EC 2.7.11.1]
* CkIIbeta (119568374): casein kinase II subunit beta isoform X1 [K03115]
* sgg (119594972): protein kinase shaggy-like isoform X1 [K03083; EC 2.7.11.26]
* arm (119568077): armadillo segment polarity protein-like isoform X1 [K02105]
* 119590638: adenomatous polyposis coli protein-like [K02085]
* CkIalpha (119586098): casein kinase I [K08957; EC 2.7.11.1]
* 119580119: protein pangolin, isoforms A/H/I/S-like isoform X1 [K04491]
* 119578628: LOW QUALITY PROTEIN: NEDD4-binding protein 3-A-like [K26471]
* Cby (119574314): protein chibby homolog 1-like [K23402]
* 119590794: colorectal mutant cancer protein-like [K26734]
* Sirt1 (119592016): NAD-dependent protein deacetylase sirtuin-1-like [K11411; EC 2.3.1.286]
* CtBP (119580851): C-terminal-binding protein-like isoform X1 [K04496; EC 1.1.1.428]
* 119586485: transducin-like enhancer protein 4 [K04497]
* 119586670: LOW QUALITY PROTEIN: protein groucho-like [K04497]
* 119579430: uncharacterized protein LOC119579430 [K23491]
* nej (119596091): CREB-binding protein-like [K04498; EC 2.3.1.48]
* 119577874: LOW QUALITY PROTEIN: ruvB-like helicase 1 [K04499; EC 5.6.2.4]
* pont (119577875): ruvB-like 1 [K04499; EC 5.6.2.4]
* Med (119598651): mothers against decapentaplegic homolog 4-like isoform X1 [K04501]
* 119586132: mitogen-activated protein kinase kinase kinase 7-like [K04427; EC 2.7.11.25]
* nmo (119574194): serine/threonine-protein kinase NLK-like [K04468; EC 2.7.11.24]
* 119586281: transcription factor AP-1-like [K04448]
* 119590182: G1/S-specific cyclin-D2-like [K10151]
* 119596098: G1/S-specific cyclin-D2-like [K10152]
* 119580415: presenilin-2-like [K04505; EC 3.4.23.-]
* Pka-C1 (119592871): cAMP-dependent protein kinase catalytic subunit 1 [K04345; EC 2.7.11.11]
* 119592593: E3 ubiquitin-protein ligase Siah1-like [K04506; EC 2.3.2.27]
* SkpA (119585756): S-phase kinase-associated protein 1 isoform X1 [K03094]
* ebi (119596478): F-box-like/WD repeat-containing protein TBL1XR1 [K04508]
* slmb (119577189): beta-TrCP-like isoform X1 [K03362]
* Cul1 (119597706): cullin-1-like [K03347]
* Roc1a (119591342): RING-box protein 1A [K03868; EC 2.3.2.32]
* 119591991: glypican-4-like [K08110]
* 119575582: inactive tyrosine-protein kinase transmembrane receptor ROR1-like [K05122; EC 2.7.10.1]
* 119572904: tyrosine-protein kinase RYK-like [K05128; EC 2.7.10.1]
* 119580067: tyrosine-protein kinase Dnt-like [K05128; EC 2.7.10.1]
* 119585244: tyrosine-protein kinase Dnt-like [K05128; EC 2.7.10.1]
* Vang (119594633): vang-like protein 2 [K04510]
* 119596123: protein espinas-like [K04511]
* 119587011: inversin-like isoform X1 [K19626]
* DAAM (119598351): disheveled-associated activator of morphogenesis 2-like [K04512]
* Rho1 (119584564): ras-like GTP-binding protein Rho1 [K04513]
* 119575134: ras-related C3 botulinum toxin substrate 1-like [K04392]
* 119584362: ras-related C3 botulinum toxin substrate 1 [K04392]
* bsk (119599327): LOW QUALITY PROTEIN: stress-activated protein kinase JNK-like [K04440; EC 2.7.11.24]
* Plc21C (119568442): 1-phosphatidylinositol 4,5-bisphosphate phosphodiesterase classes I and II-like isoform X1 [K05858; EC 3.1.4.11]
* norpA (119588855): LOW QUALITY PROTEIN: 1-phosphatidylinositol 4,5-bisphosphate phosphodiesterase-like [K05858; EC 3.1.4.11]
* CaMKII (119599173): calcium/calmodulin-dependent protein kinase type II alpha chain-like [K04515; EC 2.7.11.17]
* 119593385: serine/threonine-protein phosphatase 2B catalytic subunit alpha isoform-like [K04348; EC 3.1.3.16]
* 119589936: calcineurin subunit [K06268]
* Pkc53E (119584565): protein kinase C, brain isozyme-like [K02677; EC 2.7.11.13]
